RNA biosynthesis > organelle machinery > RNA polymerase activities > plastid-encoded RNA polymerase (PEP) complex > regulatory co-factor components > component TAC7
Dioscorea dumetorum, MapMan bin assignment (PLAZA 5.0)

Identifier: 15.6.1.2.3.2
Parent bin: RNA biosynthesis > organelle machinery > RNA polymerase activities > plastid-encoded RNA polymerase (PEP) complex > regulatory co-factor components

Genes assigned to this bin (1):
- DDU613G0595
